Clusters of the STRING functional association network
Organism: Zunongwangia profunda SM-A87

Mixed, incl. NTF2-like domain superfamily, and Peptidase M13: ZPR_RS08080, ZPR_RS21620, ZPR_RS21625, ZPR_RS21630, ZPR_RS21635, ZPR_RS21640
Mostly uncharacterized, incl. Carotenoid biosynthesis, and Cryptochrome/DNA photolyase, FAD-binding domain-like superfamily: ZPR_RS01800, ZPR_RS04200, ZPR_RS04205, ZPR_RS04210, ZPR_RS04215, ZPR_RS04220, ZPR_RS04225, ZPR_RS04515, ZPR_RS04630, ZPR_RS05720, ZPR_RS05725, ZPR_RS06815, ZPR_RS07105, corA, ZPR_RS23385, ZPR_RS10995, ZPR_RS11000, ZPR_RS11005, ZPR_2433, ZPR_RS11560, ZPR_RS11565, ZPR_RS13435, ZPR_RS14815, mnmD, ZPR_RS14825, ZPR_RS17410, ZPR_RS17775, ZPR_RS17780, ZPR_RS17785, ZPR_RS17790, ZPR_RS18170, ZPR_RS18175, ZPR_RS18180, ZPR_RS19910, ZPR_RS20415, ZPR_RS20420, ZPR_RS20425, ZPR_RS20430, ZPR_4320
Mixed, incl. Carotenoid biosynthesis, and Cryptochrome/DNA photolyase, FAD-binding domain-like superfamily: ZPR_RS01800, ZPR_RS04200, ZPR_RS04205, ZPR_RS04210, ZPR_RS04215, ZPR_RS04220, ZPR_RS04225, ZPR_RS04515, ZPR_RS05720, ZPR_RS05725, ZPR_RS07105, ZPR_RS10995, ZPR_RS11000, ZPR_RS11005, ZPR_2433, ZPR_RS11560, ZPR_RS11565, ZPR_RS13435, ZPR_RS17775, ZPR_RS17780, ZPR_RS17785, ZPR_RS17790, ZPR_RS20415, ZPR_RS20420, ZPR_RS20425, ZPR_RS20430, ZPR_4320
Mixed, incl. Carotenoid biosynthesis, and Cryptochrome/DNA photolyase, FAD-binding domain-like superfamily: ZPR_RS04200, ZPR_RS04205, ZPR_RS04210, ZPR_RS04215, ZPR_RS04220, ZPR_RS04225, ZPR_RS05720, ZPR_RS05725, ZPR_RS10995, ZPR_RS11000, ZPR_RS11005, ZPR_2433, ZPR_RS11560, ZPR_RS11565, ZPR_RS17775, ZPR_RS17780, ZPR_RS17785, ZPR_RS17790
Carotenoid biosynthesis: ZPR_RS04200, ZPR_RS04205, ZPR_RS04210, ZPR_RS04215, ZPR_RS04220
Mixed, incl. Protein kinase domain, and RNA polymerase sigma-70 region 4: ZPR_RS05720, ZPR_RS05725, ZPR_2433, ZPR_RS11560, ZPR_RS11565
Mixed, incl. Virulence factor BrkB, and Cytosolic acyl coenzyme A thioester hydrolase: ZPR_RS20415, ZPR_RS20420, ZPR_RS20425, ZPR_RS20430, ZPR_4320
Mixed, incl. CorA, cytoplasmic domain, and BCCT transporter family: ZPR_RS04630, ZPR_RS06815, corA, ZPR_RS23385, ZPR_RS14815, mnmD, ZPR_RS14825, ZPR_RS17410, ZPR_RS18170, ZPR_RS18175, ZPR_RS18180, ZPR_RS19910
Mixed, incl. Pyridoxamine 5-phosphate oxidase, and NmrA-like family: ZPR_RS04630, ZPR_RS14815, mnmD, ZPR_RS14825, ZPR_RS17410, ZPR_RS18175
Mixed, incl. Photosynthesis, and Protein localization: ZPR_RS00100, ZPR_RS00105, ZPR_RS00115, ZPR_RS00120, ZPR_RS00125, ZPR_RS02720, ZPR_RS02735, ZPR_RS04535, ZPR_RS07585, ZPR_RS07590, ZPR_RS07735, ZPR_RS07740, ZPR_RS09880, tamL, ZPR_RS09910, ZPR_RS09915, ZPR_RS10695, ZPR_RS10700, ZPR_RS10705, ZPR_RS23870, ZPR_RS12430, ZPR_2621, ZPR_RS12435, ZPR_RS12440, ZPR_3829, rluF, ZPR_RS18125, ZPR_RS18130, ZPR_RS18135, ZPR_RS18140, ZPR_RS20980
Mostly uncharacterized, incl. Ferritin-like, and YtxH-like protein: ZPR_RS00100, ZPR_RS00105, ZPR_RS00115, ZPR_RS00120, ZPR_RS00125, ZPR_RS02735, ZPR_RS07585, ZPR_RS07590, ZPR_RS07735, ZPR_RS07740, ZPR_RS09880, tamL, ZPR_RS09910, ZPR_RS09915, ZPR_RS10695, ZPR_RS10700, ZPR_RS10705, ZPR_RS23870, ZPR_RS12430, ZPR_2621, ZPR_RS12435, ZPR_RS12440, ZPR_RS20980
Mostly uncharacterized, incl. YtxH-like protein, and Amino acid permease: ZPR_RS00100, ZPR_RS00105, ZPR_RS00115, ZPR_RS00120, ZPR_RS00125, ZPR_RS02735, ZPR_RS07735, ZPR_RS07740, ZPR_RS09880, tamL, ZPR_RS20980
Mixed, incl. Surface antigen D15-like, and Domain of unknown function DUF2383: ZPR_RS02735, ZPR_RS07735, ZPR_RS07740, ZPR_RS09880, tamL, ZPR_RS20980
Mixed, incl. YtxH-like protein, and Amino acid permease: ZPR_RS00100, ZPR_RS00105, ZPR_RS00115, ZPR_RS00120, ZPR_RS00125
Mixed, incl. Carboxylesterase family, and DNA-binding protein Dps: ZPR_RS07585, ZPR_RS07590, ZPR_RS09910, ZPR_RS09915, ZPR_RS10695, ZPR_RS10700, ZPR_RS10705, ZPR_RS23870
Mixed, incl. AI-2E family transporter, and Pseudouridine synthase, RsuA/RluB/E/F: ZPR_3829, rluF, ZPR_RS18125, ZPR_RS18130, ZPR_RS18135
Mixed, incl. LSM domain superfamily, and Fructose and mannose metabolism: ZPR_RS00615, ZPR_RS00705, ZPR_RS00715, ZPR_RS03920, ZPR_RS03925, ZPR_0817, ZPR_RS04420, ZPR_RS04425, ZPR_RS07935, ZPR_RS07940, ZPR_RS11640, ZPR_RS11645, ZPR_RS11690, ZPR_RS11695, ZPR_RS11700, ZPR_RS11705, ZPR_RS12370, ZPR_RS12375, ZPR_RS12380, ZPR_RS12385, ZPR_RS15150, ZPR_RS15155, ZPR_RS15160, ZPR_3195, ZPR_RS15165, ZPR_RS15170, ZPR_RS18800, ZPR_3977, ZPR_RS19860, ZPR_RS21760, ZPR_RS21765
Mixed, incl. Glycosyl hydrolases family 32, and Calcium ion binding: ZPR_RS00615, ZPR_RS00705, ZPR_RS00715, ZPR_RS11690, ZPR_RS11695, ZPR_RS11700, ZPR_RS11705, ZPR_RS15150, ZPR_RS15155, ZPR_RS15160, ZPR_3195, ZPR_RS15165, ZPR_RS15170
Glycosyl hydrolases family 32, and Carbohydrate kinase PfkB: ZPR_RS00705, ZPR_RS00715, ZPR_RS15150, ZPR_RS15155, ZPR_RS15160, ZPR_RS15165
Calcium ion binding, and Dienelactone hydrolase family: ZPR_RS00615, ZPR_RS11690, ZPR_RS11695, ZPR_RS11700, ZPR_RS11705
Mixed, incl. Ferritin-like domain, and NAD+ kinase activity: ZPR_RS03920, ZPR_RS03925, ZPR_0817, ZPR_RS07935, ZPR_RS07940, ZPR_RS11640, ZPR_RS11645, ZPR_RS19860, ZPR_RS21760, ZPR_RS21765
Ferritin-like domain, and NAD+ kinase activity: ZPR_RS07935, ZPR_RS07940, ZPR_RS11640, ZPR_RS11645, ZPR_RS19860
Mostly uncharacterized, incl. Porin domain superfamily, and Acid-amino acid ligase activity: ZPR_RS01815, gntA, ZPR_RS01825, ZPR_RS09575, ZPR_2401, ZPR_RS11410, ZPR_RS11415, ZPR_RS11420, ZPR_RS11425, ZPR_RS11430, ZPR_RS11435, ZPR_RS11445, ZPR_2564, ZPR_RS12180, ZPR_RS12185, ZPR_RS12190, ZPR_RS12195, ZPR_RS16710, ZPR_RS16715, ZPR_RS16720, ZPR_RS16725, ZPR_RS16730, ZPR_RS16735, ZPR_RS16740, ZPR_RS16745, ZPR_RS16750, ZPR_RS16755
Mixed, incl. Porin domain superfamily, and Acid-amino acid ligase activity: ZPR_2564, ZPR_RS12180, ZPR_RS12185, ZPR_RS12190, ZPR_RS12195, ZPR_RS16710, ZPR_RS16715, ZPR_RS16720, ZPR_RS16725, ZPR_RS16730, ZPR_RS16735, ZPR_RS16740, ZPR_RS16745, ZPR_RS16750, ZPR_RS16755
Mixed, incl. Organelle membrane, and Innate Immune System: ZPR_RS16730, ZPR_RS16735, ZPR_RS16740, ZPR_RS16745, ZPR_RS16750, ZPR_RS16755
Mixed, incl. Response to lipid, and Glutamate-cysteine ligase activity: ZPR_2564, ZPR_RS12180, ZPR_RS12185, ZPR_RS12190, ZPR_RS12195
Mostly uncharacterized, incl. Transposase, IS4-like, and Transcription regulator PadR, N-terminal: ZPR_RS01815, gntA, ZPR_RS01825, ZPR_RS09575, ZPR_2401, ZPR_RS11410, ZPR_RS11415, ZPR_RS11420, ZPR_RS11425, ZPR_RS11430, ZPR_RS11435, ZPR_RS11445
Mixed, incl. Transcription regulator PadR, N-terminal, and Protein of unknown function DUF4870: ZPR_2401, ZPR_RS11410, ZPR_RS11415, ZPR_RS11420, ZPR_RS11425
Mixed, incl. Transposase, IS4-like, and Mechanosensitive ion channel MscS, transmembrane-2: ZPR_RS01815, gntA, ZPR_RS01825, ZPR_RS09575, ZPR_RS11445
Mixed, incl. SNARE associated Golgi protein, and Proteolipid membrane potential modulator: ZPR_RS22970, ZPR_RS12395, ZPR_RS12400, ZPR_2614, ZPR_RS12405
Mixed, incl. Regulation of secretion, and Succinylglutamate desuccinylase/aspartoacylase: ZPR_0179, ZPR_RS00880, ZPR_RS00885, rimK, ZPR_RS00895, ZPR_RS00905, ZPR_0186, ZPR_RS00910, ZPR_RS02000, ZPR_RS02005, ZPR_RS02010, ZPR_RS02930, ZPR_RS07515, ZPR_RS07520, ZPR_RS09900, ZPR_RS09905, ZPR_RS14595, ZPR_RS14600, ZPR_RS14905, ZPR_RS18165, ZPR_RS20900
Mixed, incl. Regulation of secretion, and Mechanosensitive ion channel MscS, archaea/bacteria type: ZPR_RS02000, ZPR_RS02005, ZPR_RS02010, ZPR_RS02930, ZPR_RS09900, ZPR_RS09905, ZPR_RS14595, ZPR_RS14600, ZPR_RS14905, ZPR_RS18165, ZPR_RS20900
Regulation of secretion, and Mechanosensitive ion channel MscS, archaea/bacteria type: ZPR_RS02930, ZPR_RS14595, ZPR_RS14600, ZPR_RS14905, ZPR_RS18165
Mixed, incl. HNH nuclease, and Methyltransferase domain: ZPR_RS04595, ZPR_RS04600, map-2, ZPR_RS04610, ZPR_RS04615
Mixed, incl. Succinylglutamate desuccinylase/aspartoacylase, and POTRA domain: ZPR_0179, ZPR_RS00880, ZPR_RS00885, rimK, ZPR_RS00895, ZPR_RS00905, ZPR_0186, ZPR_RS00910, ZPR_RS07515, ZPR_RS07520
Mixed, incl. Succinylglutamate desuccinylase/aspartoacylase, and 5-formyltetrahydrofolate cyclo-ligase-like domain superfamily: ZPR_0179, ZPR_RS00880, ZPR_RS00885, rimK, ZPR_RS00895
TonB dependent receptor, and SusD family: ZPR_RS01690, ZPR_RS01695, ZPR_RS01700, ZPR_RS03285, ZPR_RS03290, ZPR_RS03325, ZPR_RS03330, ZPR_RS03380, ZPR_RS03385, ZPR_RS04875, ZPR_RS04880, ZPR_RS06230, ZPR_RS07330, ZPR_RS07335, ZPR_RS10230, ZPR_RS10235, ZPR_RS12015, ZPR_RS12020, ZPR_RS13735, ZPR_RS13740, ZPR_RS13745, ZPR_RS13750, ZPR_RS13975, ZPR_RS14555, ZPR_RS14560, ZPR_RS15070, ZPR_RS23725, ZPR_RS23730, ZPR_RS15080, ZPR_RS15085, ZPR_RS15210, ZPR_RS15215, ZPR_RS16480, ZPR_RS16485, ZPR_RS16490, ZPR_RS16495, ZPR_RS18385, ZPR_RS18390, ZPR_RS19730, ZPR_RS19735, ZPR_RS19990, ZPR_RS19995, ZPR_RS20000, ZPR_RS22055, ZPR_RS22060, ZPR_RS22330, ZPR_RS22335
Vitamin transport, and SusD family: ZPR_RS03285, ZPR_RS03290, ZPR_RS03325, ZPR_RS03330, ZPR_RS04875, ZPR_RS04880, ZPR_RS06230, ZPR_RS07330, ZPR_RS07335, ZPR_RS10230, ZPR_RS10235, ZPR_RS13975, ZPR_RS14555, ZPR_RS14560, ZPR_RS16480, ZPR_RS16485, ZPR_RS16490, ZPR_RS16495, ZPR_RS22055, ZPR_RS22060, ZPR_RS22330, ZPR_RS22335
Mixed, incl. Vitamin transport, and EF-Hand 1, calcium-binding site: ZPR_RS04875, ZPR_RS04880, ZPR_RS07330, ZPR_RS07335, ZPR_RS13975, ZPR_RS14555, ZPR_RS14560, ZPR_RS16480, ZPR_RS16485, ZPR_RS16490, ZPR_RS16495, ZPR_RS22055, ZPR_RS22060, ZPR_RS22330, ZPR_RS22335
EF-Hand 1, calcium-binding site, and Starch-binding associating with outer membrane: ZPR_RS13975, ZPR_RS16480, ZPR_RS16485, ZPR_RS16490, ZPR_RS16495
